# Multi-process regulation > phosphatidylinositol and inositol phosphate system > degradation > SAC phosphoinositide phosphatase activities > SAC-group-I phosphoinositide 3,5-phosphatase

Organism: Cucumis sativus
Source: MapMan bin assignment (MapMan store resource 536)

Genes assigned to this bin (5):
- csav3_6g022770
- csav3_5g027710
- csav3_2g033000
- csav3_7g034100
- csav3_7g034090

Identifier: 27.6.2.6.1
Parent bin: Multi-process regulation > phosphatidylinositol and inositol phosphate system > degradation > SAC phosphoinositide phosphatase activities
